Organism: Clostridium gasigenes. Proteins placed by automatic annotation (unreviewed entries).

Sub-pathway: IMP from 5-formamido-1-(5-phospho-D-ribosyl)imidazole-4-carboxamide
Step 1 of 1: IMP cyclohydrolase (EC 3.5.4.10); phosphoribosylaminoimidazolecarboxamide formyltransferase (EC 2.1.2.3). Genes: purH (SAMN04488529_11649, A0A1H0VFJ1)
  IMP + H2O = 5-formamido-1-(5-phospho-D-ribosyl)imidazole-4-carboxamide [RHEA:18445]
  (6R)-10-formyltetrahydrofolate + 5-amino-1-(5-phospho-beta-D-ribosyl)imidazole-4-carboxamide = 5-formamido-1-(5-phospho-D-ribosyl)imidazole-4-carboxamide + (6S)-5,6,7,8-tetrahydrofolate [RHEA:22192]

Sub-pathway: N(1)-(5-phospho-D-ribosyl)glycinamide from 5-phospho-alpha-D-ribose 1-diphosphate
Step 1 of 2: amidophosphoribosyltransferase (EC 2.4.2.14). Genes: purF (SAMN04488529_11646, A0A1H0VGG8)
  5-phospho-beta-D-ribosylamine + L-glutamate + diphosphate = 5-phospho-alpha-D-ribose 1-diphosphate + L-glutamine + H2O [RHEA:14905]
Step 2 of 2: phosphoribosylamine--glycine ligase (EC 6.3.4.13). Genes: purD (SAMN04488529_11650, A0A1H0VG69)
  5-phospho-beta-D-ribosylamine + glycine + ATP = N(1)-(5-phospho-beta-D-ribosyl)glycinamide + ADP + phosphate + H(+) [RHEA:17453]

Sub-pathway: N(2)-formyl-N(1)-(5-phospho-D-ribosyl)glycinamide from N(1)-(5-phospho-D-ribosyl)glycinamide (10-formyl THF route)
Step 1 of 1: phosphoribosylglycinamide formyltransferase 1 (EC 2.1.2.2). Genes: purN (SAMN04488529_11648, A0A1H0VGI5)
  N(1)-(5-phospho-beta-D-ribosyl)glycinamide + (6R)-10-formyltetrahydrofolate = N(2)-formyl-N(1)-(5-phospho-beta-D-ribosyl)glycinamide + (6S)-5,6,7,8-tetrahydrofolate + H(+) [RHEA:15053]

Sub-pathway: 5-amino-1-(5-phospho-D-ribosyl)imidazole from N(2)-formyl-N(1)-(5-phospho-D-ribosyl)glycinamide
Step 2 of 2: phosphoribosylformylglycinamidine cyclo-ligase (EC 6.3.3.1). Genes: purM (SAMN04488529_11647, A0A1H0VFU7)
  2-formamido-N(1)-(5-O-phospho-beta-D-ribosyl)acetamidine + ATP = 5-amino-1-(5-phospho-beta-D-ribosyl)imidazole + ADP + phosphate + H(+) [RHEA:23032]

Sub-pathway: 5-amino-1-(5-phospho-D-ribosyl)imidazole-4-carboxylate from 5-amino-1-(5-phospho-D-ribosyl)imidazole (N5-CAIR route)
Step 2 of 2: 5-(carboxyamino)imidazole ribonucleotide mutase (EC 5.4.99.18). Genes: purE (SAMN04488529_11644, A0A1H0VFE2)
  5-carboxyamino-1-(5-phospho-D-ribosyl)imidazole + H(+) = 5-amino-1-(5-phospho-D-ribosyl)imidazole-4-carboxylate [RHEA:13193]

Sub-pathway: 5-amino-1-(5-phospho-D-ribosyl)imidazole-4-carboxamide from 5-amino-1-(5-phospho-D-ribosyl)imidazole-4-carboxylate
Step 1 of 2: phosphoribosylaminoimidazolesuccinocarboxamide synthase (EC 6.3.2.6). Genes: purC (SAMN04488529_11645, A0A1H0VFN8)
  5-amino-1-(5-phospho-D-ribosyl)imidazole-4-carboxylate + L-aspartate + ATP = (2S)-2-[5-amino-1-(5-phospho-beta-D-ribosyl)imidazole-4-carboxamido]succinate + ADP + phosphate + 2 H(+) [RHEA:22628]
Step 2 of 2: adenylosuccinate lyase (EC 4.3.2.2). Genes: SAMN04488529_10341 (A0A1H0R5R7)
  (2S)-2-[5-amino-1-(5-phospho-beta-D-ribosyl)imidazole-4-carboxamido]succinate = 5-amino-1-(5-phospho-beta-D-ribosyl)imidazole-4-carboxamide + fumarate [RHEA:23920]
  N(6)-(1,2-dicarboxyethyl)-AMP = fumarate + AMP [RHEA:16853]

Pathway: IMP biosynthesis via de novo pathway (purine metabolism) in Clostridium gasigenes.
